Organism: Lactobacillus psittaci DSM 15354. Proteins placed by automatic annotation (unreviewed entries).

Member: D-alanine--D-alanine ligase (EC 6.3.2.4). Genes: ddl (FC23_GL001261, A0A0R1S0Q9)
  2 D-alanine + ATP = D-alanyl-D-alanine + ADP + phosphate + H(+) [RHEA:11224]
Member: UDP-N-acetylmuramate dehydrogenase (EC 1.3.1.98). Genes: murB (FC23_GL000165, A0A0R1S5X9)
  UDP-N-acetyl-alpha-D-muramate + NADP(+) = UDP-N-acetyl-3-O-(1-carboxyvinyl)-alpha-D-glucosamine + NADPH + H(+) [RHEA:12248]
Member: glutamate racemase (EC 5.1.1.3). Genes: murI (FC23_GL000987, A0A0R1S8B0)
  L-glutamate = D-glutamate [RHEA:12813]
Member: UDP-N-acetylmuramoyl-L-alanine--D-glutamate ligase (EC 6.3.2.9). Genes: murD (FC23_GL000712, A0A0R1S4L3)
  UDP-N-acetyl-alpha-D-muramoyl-L-alanine + D-glutamate + ATP = UDP-N-acetyl-alpha-D-muramoyl-L-alanyl-D-glutamate + ADP + phosphate + H(+) [RHEA:16429]
Member: UDP-N-acetylglucosamine 1-carboxyvinyltransferase (EC 2.5.1.7). Genes: murA (FC23_GL000892, A0A0R1S944)
  phosphoenolpyruvate + UDP-N-acetyl-alpha-D-glucosamine = UDP-N-acetyl-3-O-(1-carboxyvinyl)-alpha-D-glucosamine + phosphate [RHEA:18681]
Member: phospho-N-acetylmuramoyl-pentapeptide-transferase (EC 2.7.8.13). Genes: mraY (FC23_GL000711, A0A0R1S2W3)
  UDP-N-acetyl-alpha-D-muramoyl-L-alanyl-gamma-D-glutamyl-L-lysyl-D-alanyl-D-alanine + di-trans,octa-cis-undecaprenyl phosphate = Mur2Ac(oyl-L-Ala-gamma-D-Glu-L-Lys-D-Ala-D-Ala)-di-trans,octa-cis-undecaprenyl diphosphate + UMP [RHEA:21920]
Member: undecaprenyldiphospho-muramoylpentapeptide beta-N-acetylglucosaminyltransferase (EC 2.4.1.227). Genes: murG (FC23_GL000713, A0A0R1S328)
  Mur2Ac(oyl-L-Ala-gamma-D-Glu-L-Lys-D-Ala-D-Ala)-di-trans,octa-cis-undecaprenyl diphosphate + UDP-N-acetyl-alpha-D-glucosamine = beta-D-GlcNAc-(1->4)-Mur2Ac(oyl-L-Ala-gamma-D-Glu-L-Lys-D-Ala-D-Ala)-di-trans,octa-cis-undecaprenyl diphosphate + UDP + H(+) [RHEA:23192]
Member: UDP-N-acetylmuramate--L-alanine ligase (EC 6.3.2.8). Genes: murC (FC23_GL000326, A0A0R1S1D5)
  UDP-N-acetyl-alpha-D-muramate + L-alanine + ATP = UDP-N-acetyl-alpha-D-muramoyl-L-alanine + ADP + phosphate + H(+) [RHEA:23372]
Member: UDP-N-acetylmuramoyl-tripeptide--D-alanyl-D-alanine ligase (EC 6.3.2.10). Genes: murF (FC23_GL001325, A0A0R1S1X7)
  D-alanyl-D-alanine + UDP-N-acetyl-alpha-D-muramoyl-L-alanyl-gamma-D-glutamyl-meso-2,6-diaminopimelate + ATP = UDP-N-acetyl-alpha-D-muramoyl-L-alanyl-gamma-D-glutamyl-meso-2,6-diaminopimeloyl-D-alanyl-D-alanine + ADP + phosphate + H(+) [RHEA:28374]
  UDP-N-acetyl-alpha-D-muramoyl-L-alanyl-gamma-D-glutamyl-L-lysine + D-alanyl-D-alanine + ATP = UDP-N-acetyl-alpha-D-muramoyl-L-alanyl-gamma-D-glutamyl-L-lysyl-D-alanyl-D-alanine + ADP + phosphate + H(+) [RHEA:16085]
Member: lipid II isoglutaminyl synthase (glutamine-hydrolyzing) (EC 6.3.5.13); glutaminase (EC 3.5.1.2). Genes: gatD (FC23_GL001206, A0A0R1S3A6)
  beta-D-GlcNAc-(1->4)-Mur2Ac(oyl-L-Ala-gamma-D-Glu-L-Lys-D-Ala-D-Ala)-di-trans,octa-cis-undecaprenyl diphosphate + L-glutamine + ATP + H2O = beta-D-GlcNAc-(1->4)-Mur2Ac(oyl-L-Ala-D-isoglutaminyl-L-Lys-D-Ala-D-Ala)-di-trans,octa-cis-undecaprenyl diphosphate + L-glutamate + ADP + phosphate + H(+) [RHEA:57928]
  L-glutamine + H2O = L-glutamate + NH4(+) [RHEA:15889]
Member: lipid II isoglutaminyl synthase (glutamine-hydrolyzing) (EC 6.3.5.13). Genes: murT (FC23_GL000671, A0A0R1S2H1)
  beta-D-GlcNAc-(1->4)-Mur2Ac(oyl-L-Ala-gamma-D-Glu-L-Lys-D-Ala-D-Ala)-di-trans,octa-cis-undecaprenyl diphosphate + L-glutamine + ATP + H2O = beta-D-GlcNAc-(1->4)-Mur2Ac(oyl-L-Ala-D-isoglutaminyl-L-Lys-D-Ala-D-Ala)-di-trans,octa-cis-undecaprenyl diphosphate + L-glutamate + ADP + phosphate + H(+) [RHEA:57928]
  beta-D-GlcNAc-(1->4)-Mur2Ac(oyl-L-Ala-gamma-D-Glu-L-Lys-D-Ala-D-Ala)-di-trans,octa-cis-undecaprenyl diphosphate + ATP = beta-D-GlcNAc-(1->4)-Mur2Ac(oyl-L-Ala-gamma-D-O-P-Glu-L-Lys-D-Ala-D-Ala)-di-trans,octa-cis-undecaprenyl diphosphate + ADP [RHEA:59488]
  beta-D-GlcNAc-(1->4)-Mur2Ac(oyl-L-Ala-gamma-D-O-P-Glu-L-Lys-D-Ala-D-Ala)-di-trans,octa-cis-undecaprenyl diphosphate + NH4(+) = beta-D-GlcNAc-(1->4)-Mur2Ac(oyl-L-Ala-D-isoglutaminyl-L-Lys-D-Ala-D-Ala)-di-trans,octa-cis-undecaprenyl diphosphate + phosphate + H(+) [RHEA:57932]
Other members. Genes: FC23_GL000858 (A0A0R1SB31), FC23_GL000901 (A0A0R1SB40), murE (FC23_GL000917, A0A0R1SB60), FC23_GL000018 (A0A0R1SF46)

Pathway: peptidoglycan biosynthesis (cell wall biogenesis) in Lactobacillus psittaci DSM 15354.
